1,4-dihydroxy-2-naphthoate biosynthesis in Brachybacterium muris UCD-AY4

Class: Quinol/quinone metabolism. Proteins placed by automatic annotation (unreviewed entries).

Sub-pathway: 1,4-dihydroxy-2-naphthoate from chorismate
Step 2 of 7: 2-succinyl-5-enolpyruvyl-6-hydroxy-3-cyclohexene-1-carboxylic-acid synthase (EC 2.2.1.9). Genes: menD (D641_0100870, A0A022L517)
  isochorismate + 2-oxoglutarate + H(+) = 5-enolpyruvoyl-6-hydroxy-2-succinyl-cyclohex-3-ene-1-carboxylate + CO2 [RHEA:25593]
Step 4 of 7: o-succinylbenzoate synthase (EC 4.2.1.113). Genes: menC (D641_0100865, A0A022L0R7)
  (1R,6R)-6-hydroxy-2-succinyl-cyclohexa-2,4-diene-1-carboxylate = 2-succinylbenzoate + H2O [RHEA:10196]
Step 6 of 7: 1,4-dihydroxy-2-naphthoyl-CoA synthase (EC 4.1.3.36). Genes: menB (D641_0100845, A0A022L513)
  2-succinylbenzoyl-CoA + H(+) = 1,4-dihydroxy-2-naphthoyl-CoA + H2O [RHEA:26562]
